# delayed sleep phase syndrome

Organism: Mus musculus
Source: Rat Genome Database disease ontology annotations
Evidence codes: ISO sequence orthology

A sleep disorder characterized by an extreme evening preference, sleep-onset insomnia, and difficulty in awakening at the desired time.

Genes annotated directly (1):
- Cry1 (cryptochrome circadian regulator 1): ISO from ClinVar PMID:25741868 | susceptibility, ISO from OMIM

Identifier: DOID:0111141
Synonyms: DSPD
Parent terms: is a advanced sleep phase syndrome
